Coenzyme metabolism > FMN/FAD biosynthesis > pyrimidine deaminase (PyrD)
Zostera marina, MapMan bin assignment (PLAZA 5.0)

Identifier: 7.10.4
Parent bin: Coenzyme metabolism > FMN/FAD biosynthesis

Genes assigned to this bin (1):
- Zosma05g26440
